A KEGG organism pathway
Organism: Natranaerobius thermophilus (Prokaryotes > Bacteria > Clostridia > Natranaerobius)
The steps and any description are KEGG's general ones. This genome's genes are matched to them by orthology.

Genes:
Nther_R0001: 16S ribosomal RNA [K01977]
Nther_R0014: 16S ribosomal RNA [K01977]
Nther_R0026: 16S ribosomal RNA [K01977]
Nther_R0056: 16S ribosomal RNA [K01977]
Nther_R0004: 23S ribosomal RNA [K01980]
Nther_R0017: 23S ribosomal RNA [K01980]
Nther_R0027: 23S ribosomal RNA [K01980]
Nther_R0055: 23S ribosomal RNA [K01980]
Nther_R0005: 5S ribosomal RNA [K01985]
Nther_R0018: 5S ribosomal RNA [K01985]
Nther_R0028: 5S ribosomal RNA [K01985]
Nther_R0054: 5S ribosomal RNA [K01985]
Nther_1638: hydroxymethylbutenyl pyrophosphate reductase [K02945]
Nther_1427: SSU ribosomal protein S2P [K02967]
Nther_0200: SSU ribosomal protein S3P [K02982]
Nther_0222: SSU ribosomal protein S4P [K02986]
Nther_0211: SSU ribosomal protein S5P [K02988]
Nther_2916: ribosomal protein S6 [K02990]
Nther_0190: SSU ribosomal protein S7P [K02992]
Nther_0208: SSU ribosomal protein S8P [K02994]
Nther_0230: SSU ribosomal protein S9P [K02996]
Nther_0193: SSU ribosomal protein S10P [K02946]
Nther_0221: SSU ribosomal protein S11P [K02948]
Nther_0189: SSU ribosomal protein S12P [K02950]
Nther_0220: SSU ribosomal protein S13P [K02952]
Nther_0207: SSU ribosomal protein S14P [K02954]
Nther_1449: SSU ribosomal protein S15P [K02956]
Nther_1369: SSU ribosomal protein S16P [K02959]
Nther_0203: SSU ribosomal protein S17P [K02961]
Nther_2914: SSU ribosomal protein S18P [K02963]
Nther_0198: SSU ribosomal protein S19P [K02965]
Nther_1176: SSU ribosomal protein S20P [K02968]
Nther_1191: SSU ribosomal protein S21P [K02970]
Nther_0182: LSU ribosomal protein L1P [K02863]
Nther_0197: LSU ribosomal protein L2P [K02886]
Nther_0194: LSU ribosomal protein L3P [K02906]
Nther_0195: LSU ribosomal protein L4P [K02926]
Nther_0206: LSU ribosomal protein L5P [K02931]
Nther_0209: LSU ribosomal protein L6P [K02933]
Nther_2911: ribosomal protein L9 [K02939]
Nther_0183: ribosomal protein L10 [K02864]
Nther_0181: LSU ribosomal protein L11P [K02867]
Nther_0184: LSU ribosomal protein L12P [K02935]
Nther_0229: LSU ribosomal protein L13P [K02871]
Nther_0204: LSU ribosomal protein L14P [K02874]
Nther_0213: LSU ribosomal protein L15P [K02876]
Nther_0201: LSU ribosomal protein L16P [K02878]
Nther_0224: LSU ribosomal protein L17P [K02879]
Nther_0210: LSU ribosomal protein L18P [K02881]
Nther_1373: LSU ribosomal protein L19P [K02884]
Nther_1821: LSU ribosomal protein L20P [K02887]
Nther_0528: LSU ribosomal protein L21P [K02888]
Nther_0199: LSU ribosomal protein L22P [K02890]
Nther_0196: LSU ribosomal protein L23P [K02892]
Nther_0205: LSU ribosomal protein L24P [K02895]
Nther_0062: ribosomal 5S rRNA E-loop binding protein Ctc/L25/TL5 [K02897]
Nther_0530: LSU ribosomal protein L27P [K02899]
Nther_1343: LSU ribosomal protein L28P [K02902]
Nther_0202: LSU ribosomal protein L29P [K02904]
Nther_0212: LSU ribosomal protein L30P [K02907]
Nther_2874: LSU ribosomal protein L31P [K02909]
Nther_1355: LSU ribosomal protein L32P [K02911]
Nther_0178: LSU ribosomal protein L33P [K02913]
Nther_2935: ribosomal protein L34 [K02914]
Nther_1822: LSU ribosomal protein L35P [K02916]
Nther_0219: LSU ribosomal protein L36P [K02919]

The pathway described above: Ribosome - Natranaerobius thermophilus
KEGG pathway nth03010
Class: Genetic Information Processing > Translation
